Organism: Micromonas commoda
Source: MapMan bin assignment (PLAZA 5.0)

Genes assigned to this bin (2):
- MCO03G425
- MCO10G352

MapMan bin: Solute transport > carrier-mediated transport > anion channel / anion:proton antiporter (CLC)
Identifier: 24.2.15
Parent bin: Solute transport > carrier-mediated transport
